Pentose phosphate pathway in Numidum massiliense mt3
Subsystem of AGORA2 Numidum massiliense mt3, a genome-scale metabolic model of Numidum massiliense mt3, version 2.01. It holds 16 reactions and 17 genes.
Reactions are grouped by the subsystem they have in other AGORA2 strains.

reaction | equation | compartment | EC | gene rule | PMID
DRBK: Deoxyribokinase | ATP + 2-deoxy-D-ribose → 2-deoxy-D-ribose 5-phosphate(2-) + ADP + proton | cytoplasm | 2.7.1.15 | BN1247_RS10590 | -
DRPAr: 2-Deoxy-D-ribose-5-phosphate acetaldehyde-lyase | 2-deoxy-D-ribose 5-phosphate(2-) ⇌ Acetaldehyde + Glyceraldehyde 3-phosphate | cytoplasm | 4.1.2.4 | BN1247_RS08715 | -
TALA: Transaldolase | Glyceraldehyde 3-phosphate + Sedoheptulose 7-phosphate ⇌ D-Erythrose 4-phosphate + D-Fructose 6-phosphate | cytoplasm | 2.2.1.2 | BN1247_RS15460 | -
FBA3: Sedoheptulose 1,7-bisphosphate D-glyceraldehyde-3-phosphate-lyase | Sedoheptulose 1,7-bisphosphate ⇌ Dihydroxyacetone phosphate + D-Erythrose 4-phosphate | cytoplasm | 4.1.2.13 | BN1247_RS15455 or BN1247_RS06545 or BN1247_RS12335 or BN1247_RS09470 | -
TKT2: Transketolase | D-Erythrose 4-phosphate + D-xylulose 5-phosphate(2-) ⇌ D-Fructose 6-phosphate + Glyceraldehyde 3-phosphate | cytoplasm | 2.2.1.1 | BN1247_RS15865 | -
TKT1: Transketolase | alpha-D-Ribose 5-phosphate + D-xylulose 5-phosphate(2-) ⇌ Glyceraldehyde 3-phosphate + Sedoheptulose 7-phosphate | cytoplasm | 2.2.1.1 | BN1247_RS15865 | -
PFK_3: ATPSedoheptulose 7-phosphate 1-phosphotransferase | ATP + Sedoheptulose 7-phosphate → ADP + proton + Sedoheptulose 1,7-bisphosphate | cytoplasm | 2.7.1.11 | BN1247_RS10545 or BN1247_RS00595 | -
r0570: 2-Deoxy-D-Ribose 1-Phosphate 1, 5-Phosphomutase Ec:5.4.2.7 | 2-Deoxy-D-ribose 1-phosphate ⇌ 2-deoxy-D-ribose 5-phosphate(2-) | cytoplasm | 5.4.2.7 | BN1247_RS05835 | -
GNOX: beta-D-Glucose:NAD+ 1-oxoreductase | beta D-glucose + Nicotinamide adenine dinucleotide ⇌ Gluconolactone + proton + Nicotinamide adenine dinucleotide - reduced | cytoplasm | 1.1.1.47 | BN1247_RS02265 | -
GNOXy: beta-D-Glucose:NADP+ 1-oxoreductase | beta D-glucose + Nicotinamide adenine dinucleotide phosphate ⇌ Gluconolactone + proton + Nicotinamide adenine dinucleotide phosphate - reduced | cytoplasm | 1.1.1.47 | BN1247_RS02265 | -
PPM: Phosphopentomutase | alpha-D-Ribose 1-phosphate ⇌ alpha-D-Ribose 5-phosphate | cytoplasm | 5.4.2.-, 5.4.2.2, 5.4.2.7 | BN1247_RS05835 | -
PRPPS: Phosphoribosylpyrophosphate Synthetase | ATP + alpha-D-Ribose 5-phosphate ⇌ AMP + proton + 5-Phospho-alpha-D-ribose 1-diphosphate | cytoplasm | 2.7.6.1 | BN1247_RS16070 or BN1247_RS14780 | -
RPI: Ribose-5-Phosphate Isomerase | alpha-D-Ribose 5-phosphate ⇌ D-ribulose 5-phosphate(2-) | cytoplasm | 5.3.1.6 | BN1247_RS15540 or BN1247_RS03925 | -
RPE: Ribulose 5-Phosphate 3-Epimerase | D-ribulose 5-phosphate(2-) ⇌ D-xylulose 5-phosphate(2-) | cytoplasm | 5.1.3.1 | BN1247_RS08130 | -
RBK: Ribokinase | ATP + D-ribose → ADP + proton + alpha-D-Ribose 5-phosphate | cytoplasm | 2.7.1.15 | BN1247_RS10590 | -
XYLK: Xylulokinase | ATP + D-xylulose → ADP + proton + D-xylulose 5-phosphate(2-) | cytoplasm | 2.7.1.17 | - | -

Genes: BN1247_RS10590, BN1247_RS08715, BN1247_RS15455, BN1247_RS06545, BN1247_RS12335, BN1247_RS09470, BN1247_RS02265, BN1247_RS10545, BN1247_RS00595, BN1247_RS05835, BN1247_RS16070, BN1247_RS14780, BN1247_RS08130, BN1247_RS15540, BN1247_RS03925, BN1247_RS15460, BN1247_RS15865